Organism: Sousa chinensis. Proteins placed by automatic annotation (unreviewed entries).

Sub-pathway: D-ribose 5-phosphate from D-ribulose 5-phosphate (non-oxidative stage)
Step 1 of 1: ribose-5-phosphate isomerase (EC 5.3.1.6). Genes: DBR06_SOUSAS19710064 (A0A484GZ63)
  aldehydo-D-ribose 5-phosphate = D-ribulose 5-phosphate [RHEA:14657]

Sub-pathway: D-glyceraldehyde 3-phosphate and beta-D-fructose 6-phosphate from D-ribose 5-phosphate and D-xylulose 5-phosphate (non-oxidative stage)
Step 2 of 3: transaldolase (EC 2.2.1.2). Genes: DBR06_SOUSAS35410021 (A0A484GLB6)
  D-sedoheptulose 7-phosphate + D-glyceraldehyde 3-phosphate = D-erythrose 4-phosphate + beta-D-fructose 6-phosphate [RHEA:17053]

Pathway: pentose phosphate pathway (carbohydrate degradation) in Sousa chinensis.
